Nitrogen metabolism in Desulfotomaculum nigrificans CO 1 SRB
Subsystem of EMBL GEMs Desulfotomaculum nigrificans CO 1 SRB, a genome-scale metabolic model of Desulfotomaculum nigrificans CO 1 SRB. It holds 6 reactions and 5 genes.
The model file names no subsystems; reactions are grouped by the subsystem or pathway that their identifiers have in BiGG, VMH, KEGG or MetaCyc, so a group may be only a fragment of its pathway.

- Agmatine + H2O => H+ + Ammonium + N-Carbamoylputrescine in the cytosol. Agmatine deaminase (EC 3.5.3.12), encoded by WP_003543084.1.
- 2 H+ + 2 H2O + N-Carbamoylputrescine => Bicarbonate + Ammonium + Putrescine in the cytosol. N-carbamoylputrescine amidohydrolase, encoded by WP_013810264.1.
- H+ + Nitrous oxide + NADH => H2O + NAD+ + Nitrogen in the cytosol. Nitrous oxide reductase (nadh) (EC 1.7.99.6), encoded by WP_013809602.1.
- 3 Ubiquinol-8 [cytosol] + 2 H+ [periplasm] + Nitrite [periplasm] => 3 Ubiquinone-8 [cytosol] + 2 H2O [periplasm] + Ammonium [periplasm]. Nitrite Reductase (Ubiquinole-8, periplasm), no gene assigned.
- 3 Menaquinol 8 [cytosol] + 2 H+ [periplasm] + Nitrite [periplasm] => 3 Menaquinone 8 [cytosol] + 2 H2O [periplasm] + Ammonium [periplasm]. Nitrite Reductase (Menaquinole-8, periplasm), encoded by WP_013810678.1 and WP_013810679.1.
- 8 H+ + Nitrite + 6 Periplasmic cytochromes c type - reduced => 2 H2O + Ammonium + 6 Periplasmic cytochromes c type oxidized in the periplasm. Nitrite reductase (cytochrome) periplasmic, encoded by WP_013810678.1.